Nonribosomal peptide structures - Undibacterium sp. KW1
KEGG pathway und01054
Organism: Undibacterium sp. KW1 (Prokaryotes > Bacteria > Betaproteobacteria > Undibacterium)
The steps and any description are KEGG's general ones. This genome's genes are matched to them by orthology.
Only part of this genome's gene assignments is listed here.
Class: Metabolism > Metabolism of terpenoids and polyketides

Genes
- UNDKW_4294: hypothetical protein [K01779; EC 5.1.1.13]
